# Vesicle trafficking > post-Golgi trafficking > coat protein recruiting > ARF-GTPase guanyl-nucleotide exchange > ARF-GEF factor (BIG)

Organism: Triticum aestivum
Source: MapMan bin assignment (PLAZA 5.0)

Genes assigned to this bin (12):
- LOC123136766 (brefeldin A-inhibited guanine nucleotide-exchange protein 1)
- LOC123188239 (brefeldin A-inhibited guanine nucleotide-exchange protein 5)
- LOC123160974 (brefeldin A-inhibited guanine nucleotide-exchange protein 1-like)
- LOC123044531 (brefeldin A-inhibited guanine nucleotide-exchange protein 5)
- LOC123085168 (brefeldin A-inhibited guanine nucleotide-exchange protein 2)
- LOC123148421 (brefeldin A-inhibited guanine nucleotide-exchange protein 1)
- LOC123132669 (brefeldin A-inhibited guanine nucleotide-exchange protein 1)
- LOC123144250 (brefeldin A-inhibited guanine nucleotide-exchange protein 1)
- LOC123052412 (brefeldin A-inhibited guanine nucleotide-exchange protein 5)
- LOC123098066 (brefeldin A-inhibited guanine nucleotide-exchange protein 2)
- LOC123092771 (brefeldin A-inhibited guanine nucleotide-exchange protein 2)
- LOC123164722 (brefeldin A-inhibited guanine nucleotide-exchange protein 1)

Identifier: 22.3.2.2.2
Parent bin: Vesicle trafficking > post-Golgi trafficking > coat protein recruiting > ARF-GTPase guanyl-nucleotide exchange
